EMBL GEMs Nocardia crassostreae NBRC 100342, a genome-scale metabolic model of Nocardia crassostreae NBRC 100342: subsystems with one or two reactions
The model file names no subsystems; reactions are grouped by the subsystem or pathway that their identifiers have in BiGG, VMH, KEGG or MetaCyc, so a group may be only a fragment of its pathway.

1. Dehydrogluconokinase, EC 2.7.1.13
   ATP + 2 H+ + 2-Dehydro-D-gluconate => ADP + 6-Phospho-2-dehydro-D-gluconate  (cytosol)
   Genes: WP_067538250.1
2. Phosphogluconate 2 dehydrogenase, EC 1.1.1.43
   NADPH + 6-Phospho-2-dehydro-D-gluconate <=> 6-Phospho-D-gluconate + 2 H+ + NADP+  (cytosol)
   Genes: WP_067542301.1
Subsystem: Glycolysis

1. 3-oxoadipyl-CoA thiolase, EC 2.3.1.174
   CoA + 3-Oxoadipyl-CoA => Acetyl-CoA + Succinyl-CoA  (cytosol)
   Genes: WP_067539561.1
Subsystem: Benzoate degradation

1. 4-Aminobutyraldehyde:NAD+ oxidoreductase, EC 1.2.1.3
   4-Aminobutanal + H2O + NADP+ => 4-Aminobutanoate + 2 H+ + NADPH  (cytosol)
   Genes: WP_067538387.1
Subsystem: Urea cycle and metabolism of amino groups

1. Phosphoacetylglucosamine mutase, EC 5.4.2.3
   N-Acetyl-D-glucosamine 6-phosphate <=> N-Acetyl-D-glucosamine 1-phosphate  (cytosol)
   Genes: WP_067543909.1
Subsystem: Aminosugars metabolism

1. Adenosine kinase
   Adenosine + GTP => AMP + GDP + H+  (cytosol)
   Genes: WP_067547182.1
2. Adenosine kinase
   Adenosine + DGTP => AMP + DGDP + H+  (cytosol)
   Genes: WP_067547182.1
Subsystem: Purine synthesis

1. Acetamide transport, extracellular
   Acetamide [extracellular space] <=> Acetamide [cytosol]
Subsystem: Transport of unknown mechanism

1. 4 amino 5 hydroxymethyl 2 methylpyrimidine synthetase
   5-amino-1-(5-phospho-D-ribosyl)imidazole + 2 H+ => 4-Amino-5-hydroxymethyl-2-methylpyrimidine + Glycolaldehyde + Phosphate  (cytosol)
   Genes: WP_067547105.1
Subsystem: Thiamine metabolism

1. Phosphoribosylaminoimidazole carboxylase, EC 4.1.1.21
   5-amino-1-(5-phospho-D-ribosyl)imidazole + CO2 <=> 5-amino-1-(5-phospho-D-ribosyl)imidazole-4-carboxylate + H+  (cytosol)
   Genes: (WP_067536001.1 and WP_067544175.1) or (WP_067544175.1 and WP_067544177.1)
Subsystem: IMP Biosynthesis

1. Alcohol dehydrogenase  glycerol  NADP, EC 1.1.1.72
   D-Glyceraldehyde + H+ + NADPH => Glycerol + NADP+  (cytosol)
   Genes: WP_067536491.1 or WP_067543463.1
2. D-Glyceraldehyde dehydrogenase, EC 1.2.1.3
   D-Glyceraldehyde + H2O + NAD+ => (R)-Glycerate + 2 H+ + NADH  (cytosol)
   Genes: WP_067538387.1 or WP_067540473.1
Subsystem: Glycerolipid metabolism

1. S-adenosylmethione:2-demthylmenaquinone methyltransferase (menaquinone 8)
   2-Demethylmenaquinone 8 + S-Adenosyl-L-methionine + H+ => S-Adenosyl-L-homocysteine + Menaquinol 8  (cytosol)
   Genes: WP_067543062.1
Subsystem: Ubiquinone Biosynthesis

1. Arginase, EC 3.5.3.1
   L-Arginine + H2O => Ornithine + Urea  (cytosol)
   Genes: WP_084529041.1
Subsystem: Urea cycle/amino group metabolism

1. Betaine-aldehyde dehydrogenase, EC 1.2.1.8
   Betaine aldehyde + H2O + NADP+ => Glycine betaine + 2 H+ + NADPH  (cytosol)
   Genes: WP_067534903.1 or WP_067540473.1
2. CHOLINE-SULFATASE-RXN, EC 3.1.6.6
   H2O + Choline sulfate => Choline + H+ + Sulfate  (cytosol)
   Genes: WP_067535021.1
Subsystem: Alternate Carbon and Nitrogen source, Amines and Polyamines Metabolism

1. Choline sulfate ABC transporter
   ATP [cytosol] + H2O [cytosol] + Choline sulfate [periplasm] => ADP [cytosol] + H+ [cytosol] + Phosphate [cytosol] + Choline sulfate [cytosol]
   Genes: WP_067541152.1 and WP_067541156.1 and WP_067541157.1
2. Urea transport via ABC system (periplasm)
   ATP [cytosol] + H2O [cytosol] + Urea [periplasm] => ADP [cytosol] + H+ [cytosol] + Phosphate [cytosol] + Urea [cytosol]
   Genes: WP_067531198.1 and WP_067535319.1 and WP_067543426.1 and WP_067543429.1 and WP_084529788.1
Subsystem: Transport, ABC system

1. Deoxyguanosine kinase, EC 2.7.1.113, 2.7.1.145, 2.7.1.74
   ATP + Deoxyguanosine => ADP + DGMP + H+  (cytosol)
2. Nucleoside diphosphate kinase  ATPIDP, EC 2.7.4.6
   ATP + IDP => ADP + ITP  (cytosol)
   Genes: WP_067544274.1
Subsystem: Purine metabolism

1. Dihydroneopterin aldolase
   Dihydroneopterin => Glycolaldehyde + 2 Amino 4 hydroxy 6 hydroxymethyl 7 8 dihydropteridine  (cytosol)
2. PABB, EC 2.6.1.85
   Chorismate + Ammonium => 4-amino-4-deoxychorismate + H2O  (cytosol)
Subsystem: Folate biosynthesis

1. DHORD3, EC 1.3.3.1
   (S)-Dihydroorotate + Menaquinone 6 <=> Orotate + Menaquinol 6  (cytosol)
   Genes: WP_067538082.1
Subsystem: UTP/CTP de novo Synthesis

1. GTP cyclohydrolase II
   GTP + 3 H2O => Formate + 2 H+ + Diphosphate + 2 5 Diamino 6 hydroxy 4 5 phosphoribosylamino pyrimidine  (cytosol)
   Genes: WP_067542954.1 or WP_067545254.1
2. Diaminohydroxyphosphoribosylaminopyrimidine deaminase
   H+ + H2O + 2 5 Diamino 6 hydroxy 4 5 phosphoribosylamino pyrimidine => 5-Amino-6-(5'-phosphoribosylamino)uracil + Ammonium  (cytosol)
Subsystem: Riboflavin metabolism

1. Formate dehydrogenase, EC 1.2.1.2
   Formate + NAD+ => CO2 + NADH  (cytosol)
   Genes: WP_067539826.1 and WP_067549384.1
Subsystem: Methane metabolism

1. Formate Dehydrogenase(Ferredoxin dependent)
   CO2 + H+ + Ferredoxin (reduced form 4:2) => Formate + Ferredoxin (oxidized form 4:2)  (cytosol)
   Genes: WP_084530025.1
Subsystem: Wood Ljungadhl Pathway

1. FRDO, EC 1.18.1.2
   NADP+ + Reduced ferredoxin <=> H+ + NADPH + Oxidized ferredoxin  (cytosol)
   Genes: WP_067545485.1 and WP_067545488.1
Subsystem: Respiratory chain

1. Glycine cleavage complex, EC 2.1.2.10
   5,6,7,8-Tetrahydrofolate + S Aminomethyldihydrolipoylprotein => 5,10-Methylenetetrahydrofolate + Ammonium + Dihydrolipolprotein  (cytosol)
   Genes: WP_067547164.1
Subsystem: One carbon pool by folate

1. Glycine C acetyltransferase  irreversible, EC 2.3.1.37
   L-2-Amino-3-oxobutanoate + CoA => Acetyl-CoA + Glycine  (cytosol)
   Genes: WP_084529110.1
2. HSDx, EC 1.1.1.3
   L-Homoserine + NAD+ <=> L-Aspartate 4-semialdehyde + H+ + NADH  (cytosol)
   Genes: WP_067548893.1
Subsystem: Glycine, serine, alanine, and threonine metabolism

1. Glyoxalase I; Ni-dependent, EC 4.4.1.5
   (R)-S-Lactoylglutathione <=> Reduced glutathione + Methylglyoxal  (cytosol)
   Genes: WP_067546423.1
2. Phosphoribulokinase, EC 2.7.1.19
   ATP + D-Ribulose 5-phosphate => ADP + H+ + D-Ribulose 1,5-bisphosphate  (cytosol)
Subsystem: Calvin cycle/Pentose phosphate pathway

1. Glutathione peridoxase, EC 1.11.1.9
   2 Reduced glutathione + Hydrogen peroxide => Oxidized glutathione + 2 H2O  (cytosol)
   Genes: WP_084528369.1
Subsystem: Glutathione metabolism

1. HCO3 equilibration reaction, EC 4.2.1.1
   CO2 + H2O <=> H+ + Bicarbonate  (cytosol)
   Genes: WP_067531439.1 or WP_067540998.1 or WP_084529510.1 (can also be spontaneous)
Subsystem: Butanoate metabolism

1. Hydroxymethylglutaryl-CoA lyase, EC 4.1.3.4
   Hydroxymethylglutaryl CoA => Acetoacetate + Acetyl-CoA  (cytosol)
   Genes: WP_067534723.1
Subsystem: Terpenoid backbone biosynthesis

1. Isocitrate dehydrogenase (NAD), EC 1.1.1.41
   Isocitrate + NAD+ <=> 2-Oxoglutarate + CO2 + NADH  (cytosol)
   Genes: WP_067546096.1
Subsystem: Citrate cycle (TCA cycle)

1. B-ketoacyl synthetase (palmitate, n-C16:0), EC 2.3.1.85
   Acetyl-CoA + 20 H+ + 7 Malonyl-CoA + 14 NADPH => 7 CO2 + 8 CoA + 6 H2O + Hexadecanoate (n-C16:0) + 14 NADP+  (cytosol)
   Genes: WP_067538172.1 and WP_067540726.1
Subsystem: Fatty acid elongation

1. Potassium transport out via proton antiport
   Potassium [cytosol] + H+ [extracellular space] => H+ [cytosol] + Potassium [extracellular space]
   Genes: WP_067547785.1
2. Nitrite transport, extracellular
   Nitrite [cytosol] => Nitrite [extracellular space]
   Genes: WP_067534962.1 or WP_067536061.1
Subsystem: Channel-type facilitator

1. Alpha glucosidase, EC 3.2.1.20
   H2O + Maltose => 2 D-Glucose  (cytosol)
   Genes: WP_067538984.1
Subsystem: Starch and sucrose metabolism

1. Mannose 1 phosphate guanylyltransferase, EC 2.7.7.13
   GTP + H+ + D-Mannose 1-phosphate => GDP-D-mannose + Diphosphate  (cytosol)
   Genes: WP_067534792.1
2. D sorbitol dehydrogenase  D fructose producing, EC 1.1.1.15
   NAD+ + D-Sorbitol => D-Fructose + H+ + NADH  (cytosol)
   Genes: WP_067544910.1
Subsystem: Fructose and mannose metabolism

1. Mehler reaction, EC 1.6.3.2
   H+ + NADPH + 0.5 O2 => H2O + NADP+  (cytosol)
   Genes: WP_084529860.1
Subsystem: Photosynthesis

1. Myo Inositol 1 phosphate synthase, EC 5.5.1.4
   D-Glucose 6-phosphate => 1D-myo-Inositol 1-phosphate  (cytosol)
   Genes: WP_067532910.1
Subsystem: Inositol phosphate metabolism

1. Methylmalonate-semialdehyde dehydrogenase (propanol), EC 1.2.1.87
   CoA + NAD+ + Propanal <=> H+ + NADH + Propanoyl-CoA  (cytosol)
   Genes: WP_067548846.1
Subsystem: 1 2 Propanediol Catabolism

1. Methylmalonate-semialdehyde dehydrogenase (malonic semialdehyde), EC 1.2.1.27
   CoA + Malonate semialdehyde + NAD+ => Acetyl-CoA + CO2 + NADH  (cytosol)
   Genes: WP_067548642.1 or WP_067548846.1
Subsystem: Inositol Metabolism

1. MOTS
   Maltoheptaose => Maltooligosyltrehalose  (cytosol)
   Genes: WP_067545752.1
2. MOTH
   H2O + Maltooligosyltrehalose => Maltopentaose + Trehalose  (cytosol)
Subsystem: Sugar Metabolism

1. NAPRTase, EC 2.4.2.11
   H+ + Nicotinate + 5-Phospho-alpha-D-ribose 1-diphosphate => Nicotinate D-ribonucleotide + Diphosphate  (cytosol)
   Genes: WP_067549104.1
Subsystem: Nicotinate and nicotinamide metabolism

1. Ammomnium proton dissociation
   H+ + Ammonia <=> Ammonium  (cytosol)
   Genes: none (spontaneous)
Subsystem: Other

1. NMN synthetase, EC 2.4.2.12
   H+ + Nicotinamide + 5-Phospho-alpha-D-ribose 1-diphosphate => NMN + Diphosphate  (cytosol)
   Genes: WP_067541125.1
2. Nicotinamide ribonucleotide phosphohydrolase, EC 3.1.3.5
   H2O + NMN => Phosphate + N Ribosylnicotinamide C11H15N2O5  (cytosol)
Subsystem: NAD Metabolism

1. Nucleoside-triphosphatase (ATP), EC 3.6.4.9
   ATP + H2O => ADP + H+ + Phosphate  (cytosol)
   Genes: WP_067546724.1 or WP_067547036.1 or WP_084528391.1
2. ATP maintenance requirement, EC 3.6.1.15, 3.6.1.3, 3.6.1.5
   ATP + H2O => ADP + H+ + Phosphate  (cytosol)
   Genes: none (spontaneous)
Subsystem: Biomass and maintenance functions

1. NTRARz
   Nitrate + Reduced thioredoxin => H2O + Nitrite + Oxidized thioredoxin  (cytosol)
   Genes: WP_067547564.1
Subsystem: Nitrite metabolism

1. Pyruvate dehydrogenase (lipoamide), EC 1.2.4.1
   H+ + Pyruvate + Lipoamide => CO2 + S-Acetyldihydrolipoamide  (cytosol)
   Genes: WP_067543663.1 or (WP_067549436.1 and WP_067549439.1)
2. Pyruvate dehydrogenase (dihydrolipoamide) reversible, EC 2.3.1.12
   CoA + S-Acetyldihydrolipoamide <=> Acetyl-CoA + Dihydrolipoamide  (cytosol)
   Genes: WP_084530194.1
Subsystem: Gluconeogenesis

1. Polyphosphate kinase
   ATP + Diphosphate => ADP + Inorganic triphosphate  (cytosol)
   Genes: WP_067544699.1 or WP_084529783.1
2. Polyphosphate kinase
   ATP + Phosphate => ADP + Diphosphate  (cytosol)
   Genes: WP_084529783.1
Subsystem: Respiration

1. 4'-Phosphopantothenate:L-cysteine ligase, EC 6.3.2.5
   D-4'-Phosphopantothenate + ATP + L-Cysteine => N-((R)-4-Phosphopantothenoyl)-L-cysteine + AMP + H+ + Diphosphate  (cytosol)
   Genes: WP_067545299.1
Subsystem: CoA Biosynthesis

1. Pyridoxine oxidase, EC 1.4.3.5
   O2 + Pyridoxine => Hydrogen peroxide + Pyridoxal  (cytosol)
   Genes: WP_084528324.1
Subsystem: Vitamin B6 metabolism

1. Pyridoxal oxidase, EC 1.4.3.5
   2 Hydrogen peroxide + Pyridoxamine => 2 H2O + Ammonium + 0.5 O2 + Pyridoxal  (cytosol)
   Genes: WP_084528324.1
Subsystem: Pyridoxine Metabolism

1. Ribulose-bisphosphate carboxylase, EC 4.1.1.39
   O2 + D-Ribulose 1,5-bisphosphate => 2-Phosphoglycolate + 3-Phospho-D-glycerate + 2 H+  (cytosol)
   Genes: WP_067538527.1 and WP_067538749.1
Subsystem: Carbon fixation

1. Rubredoxin oxidoreductase
   NADH + 2 Rubredoxin oxidized => H+ + NAD+ + 2 Rubredoxin reduced  (cytosol)
   Genes: WP_067541502.1 and WP_067542213.1
2. Rubredoxin oxygen reductase
   4 H+ + O2 + 4 Rubredoxin reduced => 2 H2O + 4 Rubredoxin oxidized  (cytosol)
Subsystem: Energy Metabolism

1. Sulfate adenylyltransferase, EC 2.7.7.4
   ATP + H+ + Sulfate => Adenosine 5'-phosphosulfate + Diphosphate  (cytosol)
   Genes: WP_067541300.1 and WP_067547257.1
Subsystem: Nucleotides

1. D sorbitol transport in via proton symport
   H+ [extracellular space] + D-Sorbitol [extracellular space] => H+ [cytosol] + D-Sorbitol [cytosol]
Subsystem: Secondary transporters

1. SHCHCS
   Isochorismate + Succinic semialdehyde => 2-Succinyl-6-hydroxy-2,4-cyclohexadiene-1-carboxylate + Pyruvate  (cytosol)
   Genes: WP_067543068.1
2. SHCHF2
   Fe2+ + Sirohydrochlorin 2 => 2 H+ + Siroheme  (cytosol)
   Genes: WP_067548689.1
Subsystem: Cofactor Metabolism

1. Succinyl-coA reductase (NADPH), EC 1.2.1.76
   H+ + NADPH + Succinyl-CoA <=> CoA + NADP+ + Succinic semialdehyde  (cytosol)
   Genes: WP_067533405.1
Subsystem: Oxidoreduction of electron transfer metabolites

1. Hydrogen peroxide reductase (thioredoxin), EC 1.11.1.16
   Hydrogen peroxide + Reduced thioredoxin => 2 H2O + Oxidized thioredoxin  (cytosol)
   Genes: WP_084528369.1 or (WP_067532551.1 and WP_067539338.1) or (WP_067539338.1 and WP_067546092.1)
Subsystem: Cofactor and Prosthetic Group Metabolism

1. Tryptophan transaminase, EC 2.6.1.27
   2-Oxoglutarate + L-Tryptophan <=> L-Glutamate + Indolepyruvate  (cytosol)
   Genes: WP_067546047.1
Subsystem: Tryptophan metabolism

1. Urease, EC 3.5.1.5
   2 H+ + H2O + Urea => CO2 + 2 Ammonium  (cytosol)
   Genes: WP_067541915.1 and WP_067541917.1 and WP_067541919.1
Subsystem: UREA CYCLE

1. Uricase, EC 1.7.3.3
   2 H2O + O2 + Urate => Allantoin + CO2 + Hydrogen peroxide  (cytosol)
   Genes: WP_067543371.1 and WP_067546535.1 and WP_067549065.1 and WP_067549479.1
Subsystem: Nucleotides and nucleic acids